Glyoxylate and dicarboxylate metabolism in Herbidospora sakaeratensis NBRC 102641
Subsystem of EMBL GEMs Herbidospora sakaeratensis NBRC 102641, a genome-scale metabolic model of Herbidospora sakaeratensis NBRC 102641. It holds 3 reactions and 7 genes.
The model file names no subsystems; reactions are grouped by the subsystem or pathway that their identifiers have in BiGG, VMH, KEGG or MetaCyc, so a group may be only a fragment of its pathway.

- Glycolate + O2 => Glyoxylate + Hydrogen peroxide in the cytosol. Glycolate oxidase (EC 1.1.3.15), encoded by WP_062338824.1 or WP_083976371.1 or (WP_062340154.1 and WP_062340155.1 and WP_062340661.1).
- Glyoxylate + H2O + NAD+ => 2 H+ + NADH + Oxalate in the cytosol. Glyoxylate oxidase, encoded by WP_062340885.1.
- Glycine + H2O + O2 => Glyoxylate + Hydrogen peroxide + Ammonium in the cytosol. Glycine oxidase (EC 1.4.3.19, 1.4.3.3), encoded by WP_062340373.1.

Genes: WP_062340885.1, WP_062338824.1, WP_083976371.1, WP_062340154.1, WP_062340155.1, WP_062340661.1, WP_062340373.1